RNA processing > RNA surveillance > exosome complex > EXO9 core complex > component RRP43
Pisum sativum, MapMan bin assignment (PLAZA 5.0)

Identifier: 16.4.1.1.4
Parent bin: RNA processing > RNA surveillance > exosome complex > EXO9 core complex

Genes assigned to this bin (1):
- Psat6g037480
